S-methyl-L-methionine cycle

Organism: Salvia miltiorrhiza Bunge
Source: RedsageCyc enzyme list, placed on PMN pathways by enzyme name (computationally predicted pathway/genome database)

Reactions in order:
1. S-adenosyl-L-methionine + L-methionine => S-adenosyl-L-homocysteine + S-methyl-L-methionine (EC 2.1.1.12; METHIONINE-S-METHYLTRANSFERASE-RXN)
   enzyme: methionine S-methyltransferase, encoded by SMIL_00005112, SMIL_00019587
   follows step 2
2. L-homocysteine + S-methyl-L-methionine => 2 L-methionine + H+ (EC 2.1.1.10; MMUM-RXN)
   enzyme: homocysteine S-methyltransferase, encoded by SMIL_00026871, SMIL_00022916

Genes (4): SMIL_00005112, SMIL_00019587, SMIL_00026871, SMIL_00022916

Identifier: PWY-5441
Synonyms: SMM cycle
Pathway class: L-methionine Salvage
Evidence in the reference record: experimental
References: PMID 12692340, 10747987

Summary (from the reference record of this pathway):
S-methylmethionine (SMM) is synthesized from methionine by methionine S-methyltransferase (MMT), a unique enzyme to plants. SMM has been hypothesized to be an essential methyl donor or transport form of sulfur. These remain to be tested. The SMM cycle has been hypothesized to rectify overshoots in the conversion of free methionine required for protein biosynthesis to adenosylmethionine in the SAM cycle (S-adenosyl-L-methionine cycle II) by providing a way to convert the methionine moiety locked up in adenosylmethionine back to free methionine. Alternatively, the SMM cycle has been hypothesized to regulate the cellular adenosylmethionine level hence the methylation ratio. Characterization of an Arabidopsis MMT knock-out mutant, which has a significant higher level of adenosylmethionine content and unaltered free methionine pool, indicates the SMM cycle contributes to regulation of cellular methylation ratio rather than preventing depletion of free methionine. SMM cycle operates through out the plant, and consumes one-half of the adenosylmethionine produced in the Arabidopsis leaves.
